Peptidoglycan recycling in Francisella tularensis subsp. tularensis SCHU S4

Class: Cell wall biogenesis. Proteins placed by automatic annotation (unreviewed entries).

Member: UDP-N-acetylmuramate L-alanyl-gamma-D-glutamyl-meso-2,6-diaminoheptanedioate ligase (EC 6.3.2.45). Genes: mpl (FTT_0438, Q5NHL4)
  UDP-N-acetyl-alpha-D-muramate + L-alanyl-gamma-D-glutamyl-meso-2,6-diaminopimelate + ATP = UDP-N-acetyl-alpha-D-muramoyl-L-alanyl-gamma-D-glutamyl-meso-2,6-diaminopimelate + ADP + phosphate + H(+) [RHEA:29563]
